Organism: Xenorhabdus bovienii str. kraussei Quebec. Proteins placed by automatic annotation (unreviewed entries).

Sub-pathway: putrescine from agmatine
Step 1 of 1: agmatinase (EC 3.5.3.11). Genes: speB (XBKQ1_430008, A0A077PAH9)
  agmatine + H2O = urea + putrescine [RHEA:13929]

Pathway: putrescine biosynthesis via agmatine pathway (amine and polyamine biosynthesis) in Xenorhabdus bovienii str. kraussei Quebec.
